Glyoxylate Metabolism in Rhizobium rhizogenes NBRC 13257
Subsystem of EMBL GEMs Rhizobium rhizogenes NBRC 13257, a genome-scale metabolic model of Rhizobium rhizogenes NBRC 13257. It holds 3 reactions and 4 genes.
The model file names no subsystems; reactions are grouped by the subsystem or pathway that their identifiers have in BiGG, VMH, KEGG or MetaCyc, so a group may be only a fragment of its pathway.

1. Glyoxalate carboligase, EC 4.1.1.47
   2 Glyoxylate + H+ → 2-Hydroxy-3-oxopropanoate + CO2  (cytosol)

2. Glycolate dehydrogenase (NAD), EC 1.1.1.79
   Glyoxylate + H+ + Nicotinamide adenine dinucleotide - reduced → Glycolate + Nicotinamide adenine dinucleotide  (cytosol)
   Genes: WP_012650707.1 or WP_012652382.1 or WP_034516281.1 or WP_034522420.1

3. Glycolate dehydrogenase (NADP), EC 1.1.1.79
   Glyoxylate + H+ + Nicotinamide adenine dinucleotide phosphate - reduced → Glycolate + Nicotinamide adenine dinucleotide phosphate  (cytosol)
   Genes: WP_012650707.1 or WP_012652382.1 or WP_034516281.1 or WP_034522420.1